Lipid metabolism > glycerolipid biosynthesis > phosphatidylcholine > choline homeostasis > choline kinase
Cucumis sativus L., MapMan bin assignment (PLAZA 5.0)

Identifier: 5.2.5.5.2
Parent bin: Lipid metabolism > glycerolipid biosynthesis > phosphatidylcholine > choline homeostasis

Genes assigned to this bin (2):
- CsaV3_7G024460
- CsaV3_5G036950
